Tricarboxylic acid cycle in Kribbella pratensis

Class: Carbohydrate metabolism. Proteins placed by automatic annotation (unreviewed entries).

Sub-pathway: isocitrate from oxaloacetate
Step 1 of 2: citrate synthase (unknown stereospecificity) (EC 2.3.3.16); citrate (Si)-synthase (EC 2.3.3.1). Genes: EV653_7939 (A0A4R8BKD0), EV653_5809 (A0A4R8BVH9)
  oxaloacetate + acetyl-CoA + H2O = citrate + CoA + H(+) [RHEA:16845]
Step 2 of 2: aconitate hydratase (EC 4.2.1.3). Genes: EV653_6089 (A0A4R8BY52), EV653_1328 (A0A4R8CKM8)
  citrate = D-threo-isocitrate [RHEA:10336]

Sub-pathway: succinyl-CoA from 2-oxoglutarate (dehydrogenase route)
Step 1 of 1: dihydrolipoyllysine-residue succinyltransferase (EC 2.3.1.61); oxoglutarate dehydrogenase (succinyl-transferring) (EC 1.2.4.2). Genes: EV653_6836 (A0A4R8BY32)
  N(6)-[(R)-dihydrolipoyl]-L-lysyl-[protein] + succinyl-CoA = N(6)-[(R)-S(8)-succinyldihydrolipoyl]-L-lysyl-[protein] + CoA [RHEA:15213]
  N(6)-[(R)-lipoyl]-L-lysyl-[protein] + 2-oxoglutarate + H(+) = N(6)-[(R)-S(8)-succinyldihydrolipoyl]-L-lysyl-[protein] + CO2 [RHEA:12188]

Sub-pathway: succinate from succinyl-CoA (ligase route)
Step 1 of 1: succinate--CoA ligase (ADP-forming) (EC 6.2.1.5); succinate--CoA ligase (GDP-forming) (EC 6.2.1.4). Genes: sucD (EV653_4199, A0A4R8C3R2), sucC (EV653_4200, A0A4R8C4T7), sucD (EV653_0106, A0A4R8CG08), sucC (EV653_0107, A0A4R8CH27)
  succinate + ATP + CoA = succinyl-CoA + ADP + phosphate [RHEA:17661]
  GTP + succinate + CoA = succinyl-CoA + GDP + phosphate [RHEA:22120]

Sub-pathway: fumarate from succinate (eukaryal route)
Step 1 of 1: succinate dehydrogenase (EC 1.3.5.1). Genes: EV653_4132 (A0A4R8C2U1)
  a quinone + succinate = fumarate + a quinol [RHEA:40523]

Sub-pathway: (S)-malate from fumarate
Step 1 of 1: fumarate hydratase (EC 4.2.1.2). Genes: fumC (EV653_6420, A0A4R8BX17)
  (S)-malate = fumarate + H2O [RHEA:12460]

Not placed at a step:
Other members. Genes: EV653_7938 (A0A4R8BQX6), EV653_6021 (A0A4R8BWV0), EV653_2652 (A0A4R8CN26)
